MapMan bin: Protein degradation > peptide tagging > Small-Ubiquitin-like-Modifier (SUMO)-anchor modification (sumoylation) > SUMO E3 ligase activities > SUMO E3 ligase (SIZ1)
Species: Arabidopsis thaliana
Database: MapMan bin assignment (Mercator4 X4, Ensembl Plants 39)
Identifier: 19.4.2.5.1
Parent bin: Protein degradation > peptide tagging > Small-Ubiquitin-like-Modifier (SUMO)-anchor modification (sumoylation) > SUMO E3 ligase activities

Genes assigned to this bin (1):
- SIZ1 (DNA-binding protein with MIZ/SP-RING zinc finger, PHD-finger and SAP domain-containing protein)
